One subsystem of AGORA2 Methanomassiliicoccus luminyensis B10, a genome-scale metabolic model of Methanomassiliicoccus luminyensis B10, version 2.01: 6 reactions and 6 genes.
Reactions are grouped by the subsystem they have in other AGORA2 strains.

reaction | equation | compartment | EC | gene rule | PMID
glutamate-1-semialdehyde aminotransferase | L-Glutamate 1-semialdehyde ⇌ 5-Amino-4-oxopentanoate | cytoplasm | 5.4.3.8 | g.223963.CDS.370 | -
Porphobilinogen Synthase | 2 5-Amino-4-oxopentanoate → 2 H2O + H+ + Porphobilinogen | cytoplasm | 4.2.1.24 | g.223963.CDS.194 | -
Hydroxymethylbilane Synthase | H2O + 4 Porphobilinogen → Hydroxymethylbilane + 4 Ammonium | cytoplasm | 2.5.1.61, 4.3.1.8 | g.223963.CDS.465 | -
Uroporphyrinogen-Iii Synthase | Hydroxymethylbilane → H2O + Uroporphyrinogen III | cytoplasm | 4.2.1.75 | g.223963.CDS.686 or g.223963.CDS.527 | -
Uroporphyrinogen Decarboxylase (Uroporphyrinogen Iii) | 4 H+ + Uroporphyrinogen III → 4 CO2 + Coproporphyrinogen III | cytoplasm | 4.1.1.37 | g.223963.CDS.1917 | -
uroporphyrinogen decarboxylase (uroporphyrinogen I) | UroporphyrinogenI + 4 H+ → 4 CO2 + Coproporphyrinogen I | cytoplasm | 4.1.1.37 | g.223963.CDS.1917 | -

Subsystem: Heme synthesis